Glutathione metabolism in Lutibacter maritimus

Class: Sulfur metabolism. Proteins placed by automatic annotation (unreviewed entries).

Member: glutathione gamma-glutamate hydrolase (EC 3.4.19.13); gamma-glutamyltransferase (EC 2.3.2.2). Genes: SAMN04488006_0240 (A0A1I6NNV6)
  an S-substituted glutathione + H2O = an S-substituted L-cysteinylglycine + L-glutamate [RHEA:59468]
  glutathione + H2O = L-cysteinylglycine + L-glutamate [RHEA:28807]
  an N-terminal (5-L-glutamyl)-[peptide] + an alpha-amino acid = 5-L-glutamyl amino acid + an N-terminal L-alpha-aminoacyl-[peptide] [RHEA:23904]
